# D-Amino acid metabolism - Cellulosimicrobium sp. TH-20
KEGG pathway cet00470
Organism: Cellulosimicrobium sp. TH-20 (Prokaryotes > Bacteria > Actinomycetota > Cellulosimicrobium)
Projected from a reference pathway through KEGG orthologs, so not all of it need apply to this organism.
Class: Metabolism > Metabolism of other amino acids

Reactions:
* L-Alanine <=> D-Alanine (R00401, EC 5.1.1.1). Catalysed by alanine racemase: B8281_17465.
* D-Alanine => D-Alanyl-D-alanine. ATP + 2 D-Alanine <=> ADP + Orthophosphate + D-Alanyl-D-alanine (R01150, EC 6.3.2.4). Catalysed by D-alanine-D-alanine ligase: B8281_10250, B8281_03890.
* L-Aspartate <=> D-Aspartate (R00491, EC 5.1.1.13). Catalysed by aspartate racemase: B8281_13810.
* D-Glutamine => D-Glutamate. D-Glutamine + H2O <=> D-Glutamate + Ammonia (R01579, EC 3.5.1.2). Catalysed by glutaminase: B8281_12775; phosphoribosylformylglycinamidine synthase subunit PurQ / glutaminase: B8281_01060.
* D-Glutamate => UDP-N-acetylmuramoyl-L-alanyl-D-glutamate. ATP + UDP-N-acetylmuramoyl-L-alanine + D-Glutamate <=> ADP + Orthophosphate + UDP-N-acetylmuramoyl-L-alanyl-D-glutamate (R02783, EC 6.3.2.9). Catalysed by UDP-N-acetylmuramoylalanine--D-glutamate ligase: B8281_14495.
* L-Glutamate <=> D-Glutamate (R00260, EC 5.1.1.3). Catalysed by glutamate racemase: B8281_15730.
* D-Phenylalanine => Phenylpyruvate. D-Phenylalanine + H2O + Quinone <=> Phenylpyruvate + Ammonia + Hydroquinone (R01374, EC 1.4.5.1). Catalysed by D-amino-acid dehydrogenase: B8281_02935.
* meso-2,6-Diaminoheptanedioate => L-Lysine. meso-2,6-Diaminoheptanedioate <=> L-Lysine + CO2 (R00451, EC 4.1.1.20). Catalysed by diaminopimelate decarboxylase: B8281_03430, B8281_09190.

Compounds on the reference map, across all species:
Pyruvate; L-Glutamate; 2-Oxoglutarate; Oxaloacetate; Glycine; L-Alanine; L-Lysine; L-Aspartate; L-Arginine; L-Glutamine; L-Serine; L-Methionine; L-Ornithine; L-Phenylalanine; Acetaldehyde; L-Cysteine; D-Alanine; Putrescine; L-Histidine; L-Proline; Phenylpyruvate; L-Threonine; D-Glutamate; D-Aspartate; 5-Aminopentanoate; 2,5-Dioxopentanoate; D-Ornithine; N-Acetyl-L-glutamate; LL-2,6-Diaminoheptanedioate; meso-2,6-Diaminoheptanedioate; UDP-N-acetylmuramoyl-L-alanyl-D-glutamate; D-Lysine; D-Serine; D-Proline; D-Arginine; D-Cysteine; D-Glutamine; D-Threonine; D-Methionine; D-Alanyl-D-alanine; 5-Amino-2-oxopentanoic acid; Hydroxyproline; 4-Methylthio-2-oxobutanoic acid; Bacitracin; Cadaverine; D-Lombricine; 5-Oxo-D-proline; D-Phenylalanine; N-Phospho-D-lombricine; 6-Amino-2-oxohexanoate; 2-Amino-4-oxopentanoic acid; cis-4-Hydroxy-D-proline; 1-Pyrroline-2-carboxylate; 5-Guanidino-2-oxopentanoate; 5-D-Glutamyl-D-glutamyl-peptide; (2R,4S)-2,4-Diaminopentanoate; O-D-Alanyl-poly(ribitol phosphate); 1-Pyrroline-4-hydroxy-2-carboxylate; D-Alanyl-alanyl-poly(glycerolphosphate); (2R,5S)-2,5-Diaminohexanoate; N-Acetyl-D-phenylalanine; 2-Amino-5-oxohexanoate; Linatine; 2-Oxo-4-hydroxy-5-aminovalerate; Pyrrole-2-carboxylate; D-Histidine; Staphylopine; (2S)-2-Amino-4-{[(1R)-1-carboxy-2-(1H-imidazol-4-yl)ethyl]amino}butanoate; N-Acetyl-D-glutamate

Related pathways:
* Glycolysis / Gluconeogenesis; Citrate cycle (TCA cycle); Alanine, aspartate and glutamate metabolism; Glycine, serine and threonine metabolism; Cysteine and methionine metabolism; Lysine biosynthesis; Lysine degradation; Arginine and proline metabolism; Histidine metabolism; Phenylalanine metabolism; Peptidoglycan biosynthesis; Pyruvate metabolism
